# GFRAL
Organism: Bos taurus

Ligands in cell-cell communication lists:
- GDF15: listed by ConnectomeDB2025; inferred from the human pair; PMID 28846097, 28846098, 28846099, 28953886